AGORA2 Alistipes shahii ERR2221376: Terpenoid backbone biosynthesis
Organism: Alistipes shahii ERR2221376
13 reactions and 7 genes.

- Glyceraldehyde 3-phosphate + H+ + Pyruvate => CO2 + 1-deoxy-D-xylulose 5-phosphate in the cytosol. 1-deoxy-D-xylulose 5-phosphate synthase (EC 4.1.3.37), encoded by ERR2221376.contigs.RAST.CDS.3276. MetaNetX MNXR55306.
- 1-deoxy-D-xylulose 5-phosphate + H+ + NADPH <=> 2-C-methyl-D-erythritol 4-phosphate + NADP+ in the cytosol. 1-deoxy-D-xylulose reductoisomerase, reversible (EC 1.1.1.267), encoded by ERR2221376.contigs.RAST.CDS.1309. MetaNetX MNXR1818.
- 2-C-methyl-D-erythritol 4-phosphate + CTP + H+ => 4-(cytidine 5-diphospho)-2-C-methyl-D-erythritol + Diphosphate in the cytosol. 2-C-methyl-D-erythritol 4-phosphate cytidylyltransferase (EC 2.7.7.60), encoded by ERR2221376.contigs.RAST.CDS.16. MetaNetX MNXR69431.
- 4-(cytidine 5-diphospho)-2-C-methyl-D-erythritol + ATP => 2-phospho-4-(cytidine 5-diphospho)-2-C-methyl-D-erythritol + ADP + H+ in the cytosol. 4-(cytidine 5-diphospho)-2-C-methyl-D-erythritol kinase (EC 2.7.1.148), encoded by ERR2221376.contigs.RAST.CDS.1626. MetaNetX MNXR1102.
- 2-phospho-4-(cytidine 5-diphospho)-2-C-methyl-D-erythritol => 2-C-methyl-D-erythritol 2,4-cyclodiphosphate + CMP in the cytosol. 2-C-methyl-D-erythritol 2,4-cyclodiphosphate synthase (EC 4.6.1.12), encoded by ERR2221376.contigs.RAST.CDS.1166. MetaNetX MNXR3474.
- 2-C-methyl-D-erythritol 2,4-cyclodiphosphate + NADH => 1-hydroxy-2-methyl-2-(E)-butenyl 4-diphosphate + H2O + NAD+ in the cytosol. 2C-methyl-D-erythritol 2,4 cyclodiphosphate dehydratase (EC 1.17.7.1), encoded by ERR2221376.contigs.RAST.CDS.3242. MetaNetX MNXR55700.
- 1-hydroxy-2-methyl-2-(E)-butenyl 4-diphosphate + H+ + NADH => Dimethylallyl diphosphate + H2O + NAD+ in the cytosol. 1-hydroxy-2-methyl-2-(E)-butenyl 4-diphosphate reductase (dmpp) (EC 1.17.1.2), encoded by ERR2221376.contigs.RAST.CDS.631. MetaNetX MNXR68731.
- 1-hydroxy-2-methyl-2-(E)-butenyl 4-diphosphate + H+ + NADPH <=> Dimethylallyl diphosphate + H2O + NADP+ in the cytosol. 4-hydroxy-3-methylbut-2-enyl diphosphate reductase (NADP), reversible (EC 1.17.1.2), encoded by ERR2221376.contigs.RAST.CDS.631. MetaNetX MNXR71767.
- 1-hydroxy-2-methyl-2-(E)-butenyl 4-diphosphate + H+ + NADH => H2O + Isopentenyl diphosphate + NAD+ in the cytosol. 1-hydroxy-2-methyl-2-(E)-butenyl 4-diphosphate reductase (ipdp) (EC 1.17.1.2), encoded by ERR2221376.contigs.RAST.CDS.631. MetaNetX MNXR55660.
- all-trans-Heptaprenyl diphosphate + Isopentenyl diphosphate => all-trans-Octaprenyl diphosphate + Diphosphate in the cytosol. all-trans-Heptaprenyltransferase (EC 2.5.1.90), no gene assigned. MetaNetX MNXR74518.
- all-trans-Hexaprenyl diphosphate + Isopentenyl diphosphate => all-trans-Heptaprenyl diphosphate + Diphosphate in the cytosol. trans-hexaprenyltranstransferase (EC 2.5.1.30), no gene assigned. MetaNetX MNXR69238.
- Farnesyl diphosphate + 3 Isopentenyl diphosphate => all-trans-Hexaprenyl diphosphate + 3 Diphosphate in the cytosol. Hexaprenyl-pyrophosphate-synthase (EC 2.5.1.83), no gene assigned. MetaNetX MNXR57406.
- 1-hydroxy-2-methyl-2-(E)-butenyl 4-diphosphate + H+ + NADPH => H2O + Isopentenyl diphosphate + NADP+ in the cytosol. isopentenyl-diphosphateNAD(P)+ oxidoreductase (EC 1.17.1.2), encoded by ERR2221376.contigs.RAST.CDS.631. MetaNetX MNXR57060.